Pathway: Citrate cycle (TCA cycle) - Kwoniella newhampshirensis
KEGG pathway kne00020
Organism: Kwoniella newhampshirensis (Eukaryotes > Fungi > Basidiomycetes > Tremellomycetes)
Projected from a reference pathway through KEGG orthologs, so not all of it need apply to this organism.
Class: Metabolism > Carbohydrate metabolism

The citrate cycle (TCA cycle, Krebs cycle) is an important aerobic pathway for the final steps of the oxidation of carbohydrates and fatty acids. The cycle starts with acetyl-CoA, the activated form of acetate, derived from glycolysis and pyruvate oxidation for carbohydrates and from beta oxidation of fatty acids. The two-carbon acetyl group in acetyl-CoA is transferred to the four-carbon compound of oxaloacetate to form the six-carbon compound of citrate. In a series of reactions two carbons in citrate are oxidized to CO2 and the reaction pathway supplies NADH for use in the oxidative phosphorylation and other metabolic processes. The pathway also supplies important precursor metabolites including 2-oxoglutarate. At the end of the cycle the remaining four-carbon part is transformed back to oxaloacetate. According to the genome sequence data, many organisms seem to lack genes for the full cycle, but contain genes for specific segments.

## Citrate cycle (TCA cycle, Krebs cycle) (module M00009, complete in this genome)
1) Acetyl-CoA + Oxaloacetate <=> Citrate. Citrate + CoA <=> Acetyl-CoA + H2O + Oxaloacetate (R00351, EC 2.3.3.1). Catalysed by citrate synthase: IAR55_001465 (92178724).
2) Citrate <=> Isocitrate. Citrate <=> cis-Aconitate + H2O (R01325, EC 4.2.1.3). Catalysed by aconitate hydratase: IAR55_002762 (92180020). Then: Isocitrate <=> cis-Aconitate + H2O (R01900, EC 4.2.1.3). Catalysed by aconitate hydratase: IAR55_002762. Alternatively: Citrate <=> Isocitrate (R01324, EC 4.2.1.3). Catalysed by aconitate hydratase: IAR55_002762.
3) Isocitrate => 2-Oxoglutarate. Isocitrate + NADP+ <=> Oxalosuccinate + NADPH + H+ (R01899, EC 1.1.1.42). Catalysed by isocitrate dehydrogenase: IAR55_000230 (92177490). Then: Oxalosuccinate <=> 2-Oxoglutarate + CO2 (R00268, EC 1.1.1.42). Catalysed by isocitrate dehydrogenase: IAR55_000230. Alternatively: Isocitrate + NADP+ <=> 2-Oxoglutarate + CO2 + NADPH + H+ (R00267, EC 1.1.1.42). Catalysed by isocitrate dehydrogenase: IAR55_000230. Alternatively: Isocitrate + NAD+ <=> 2-Oxoglutarate + CO2 + NADH + H+ (R00709, EC 1.1.1.41). Catalysed by isocitrate dehydrogenase (NAD+): IAR55_005439 (92182697), IAR55_006590 (92183848).
4) 2-Oxoglutarate + Enzyme N6-(lipoyl)lysine => [Dihydrolipoyllysine-residue succinyltransferase] S-succinyldihydrolipoyllysine. 2-Oxoglutarate + Thiamin diphosphate <=> 3-Carboxy-1-hydroxypropyl-ThPP + CO2 (R00621, EC 1.2.4.2). Catalysed by 2-oxoglutarate dehydrogenase E1 component: IAR55_000480 (92177740). Then: 3-Carboxy-1-hydroxypropyl-ThPP + Enzyme N6-(lipoyl)lysine <=> [Dihydrolipoyllysine-residue succinyltransferase] S-succinyldihydrolipoyllysine + Thiamin diphosphate (R03316, EC 1.2.4.2). Catalysed by 2-oxoglutarate dehydrogenase E1 component: IAR55_000480. Alternatively: 2-Oxoglutarate + Enzyme N6-(lipoyl)lysine <=> [Dihydrolipoyllysine-residue succinyltransferase] S-succinyldihydrolipoyllysine + CO2 (R01700, EC 1.2.4.2). Catalysed by 2-oxoglutarate dehydrogenase E1 component: IAR55_000480.
5) [Dihydrolipoyllysine-residue succinyltransferase] S-succinyldihydrolipoyllysine <=> Succinyl-CoA + Enzyme N6-(dihydrolipoyl)lysine. Succinyl-CoA + Enzyme N6-(dihydrolipoyl)lysine <=> CoA + [Dihydrolipoyllysine-residue succinyltransferase] S-succinyldihydrolipoyllysine (R02570, EC 2.3.1.61). Catalysed by 2-oxoglutarate dehydrogenase E2 component (dihydrolipoamide succinyltransferase): IAR55_000539 (92177799).
6) Enzyme N6-(dihydrolipoyl)lysine <=> Enzyme N6-(lipoyl)lysine. Enzyme N6-(dihydrolipoyl)lysine + NAD+ <=> Enzyme N6-(lipoyl)lysine + NADH + H+ (R07618, EC 1.8.1.4). Catalysed by dihydrolipoyl dehydrogenase: IAR55_005832 (92183090).
7) Succinyl-CoA <=> Succinate. GTP + Succinate + CoA <=> GDP + Orthophosphate + Succinyl-CoA (R00432, EC 6.2.1.4). Catalysed by succinyl-CoA synthetase alpha subunit: IAR55_003326 (92180584); succinyl-CoA synthetase beta subunit: IAR55_004284 (92181542). Alternatively: ITP + Succinate + CoA <=> IDP + Orthophosphate + Succinyl-CoA (R00727, EC 6.2.1.4). Catalysed by succinyl-CoA synthetase alpha subunit: IAR55_003326; succinyl-CoA synthetase beta subunit: IAR55_004284.
8) Succinate <=> Fumarate. Quinone + Succinate <=> Hydroquinone + Fumarate (R02164, EC 1.3.5.1). Catalysed by succinate dehydrogenase (ubiquinone) flavoprotein subunit: IAR55_003836 (92181094); succinate dehydrogenase (ubiquinone) iron-sulfur subunit: IAR55_005052 (92182310); succinate dehydrogenase (ubiquinone) cytochrome b560 subunit: IAR55_001761 (92179020); succinate dehydrogenase (ubiquinone) membrane anchor subunit: IAR55_000572 (92177832).
9) Fumarate <=> (S)-Malate. (S)-Malate <=> Fumarate + H2O (R01082, EC 4.2.1.2). Catalysed by fumarate hydratase, class II: IAR55_002232 (92179491).
10) (S)-Malate <=> Oxaloacetate. (S)-Malate + NAD+ <=> Oxaloacetate + NADH + H+ (R00342, EC 1.1.1.37). Catalysed by malate dehydrogenase: IAR55_004995 (92182253), IAR55_005053 (92182311).

## Pyruvate oxidation, pyruvate => acetyl-CoA (module M00307, complete in this genome)
1) Pyruvate + Thiamin diphosphate => 2-(alpha-Hydroxyethyl)thiamine diphosphate. Pyruvate + Thiamin diphosphate <=> 2-(alpha-Hydroxyethyl)thiamine diphosphate + CO2 (R00014, EC 1.2.4.1). Catalysed by pyruvate dehydrogenase E1 component subunit alpha: IAR55_005625 (92182883); pyruvate dehydrogenase E1 component subunit beta: IAR55_005147 (92182405).
2) 2-(alpha-Hydroxyethyl)thiamine diphosphate + Enzyme N6-(lipoyl)lysine <=> [Dihydrolipoyllysine-residue acetyltransferase] S-acetyldihydrolipoyllysine + Thiamin diphosphate (R03270, EC 1.2.4.1). Catalysed by pyruvate dehydrogenase E1 component subunit alpha: IAR55_005625; pyruvate dehydrogenase E1 component subunit beta: IAR55_005147.
3) [Dihydrolipoyllysine-residue acetyltransferase] S-acetyldihydrolipoyllysine <=> Acetyl-CoA + Enzyme N6-(dihydrolipoyl)lysine. Acetyl-CoA + Enzyme N6-(dihydrolipoyl)lysine <=> CoA + [Dihydrolipoyllysine-residue acetyltransferase] S-acetyldihydrolipoyllysine (R02569, EC 2.3.1.12). Catalysed by pyruvate dehydrogenase E2 component (dihydrolipoyllysine-residue acetyltransferase): IAR55_002619 (92179877).
Alternative to steps 1-3: Pyruvate => Acetyl-CoA. Pyruvate + CoA + NAD+ <=> Acetyl-CoA + CO2 + NADH + H+ (R00209, EC 1.2.1.104). Catalysed by pyruvate dehydrogenase E1 component subunit alpha: IAR55_005625; pyruvate dehydrogenase E1 component subunit beta: IAR55_005147; dihydrolipoyl dehydrogenase: IAR55_005832; pyruvate dehydrogenase E2 component (dihydrolipoyllysine-residue acetyltransferase): IAR55_002619.
4) Enzyme N6-(dihydrolipoyl)lysine <=> Enzyme N6-(lipoyl)lysine. Reaction R07618 (IAR55_005832), as in step 6 of module M00009.

## Further reactions
Acetyl-CoA + Oxaloacetate <=> Citrate. ATP + Citrate + CoA <=> ADP + Orthophosphate + Acetyl-CoA + Oxaloacetate (R00352, EC 2.3.3.8). Catalysed by ATP citrate (pro-S)-lyase: IAR55_005273 (92182531).
Oxaloacetate => Phosphoenolpyruvate. ATP + Oxaloacetate <=> ADP + Phosphoenolpyruvate + CO2 (R00341, EC 4.1.1.49). Catalysed by phosphoenolpyruvate carboxykinase (ATP): IAR55_003894 (92181152).
Pyruvate => Oxaloacetate. ATP + Pyruvate + HCO3- <=> ADP + Orthophosphate + Oxaloacetate (R00344, EC 6.4.1.1). Catalysed by pyruvate carboxylase: IAR55_006812 (92184070).

## Modules complete in this genome
Citrate cycle, first carbon oxidation, oxaloacetate => 2-oxoglutarate (M00010)
Citrate cycle, second carbon oxidation, 2-oxoglutarate => oxaloacetate (M00011)
Gluconeogenesis, oxaloacetate => fructose-6P (M00003)
Citrate cycle (TCA cycle, Krebs cycle) (M00009)
Pyruvate oxidation, pyruvate => acetyl-CoA (M00307)
